A KEGG organism pathway
Organism: Janthinobacterium tructae (Prokaryotes > Bacteria > Betaproteobacteria > Janthinobacterium)
Genes are placed on KEGG's reference pathway by orthology. The organism may not use every step.

Reactions:
4-Methylcatechol => 3-Methyl-cis,cis-hexadienedioate. 4-Methylcatechol + Oxygen <=> 3-Methyl-cis,cis-hexadienedioate (R05299, EC 1.13.11.1). Catalysed by catechol 1,2-dioxygenase: catA (FJQ89_23200).
3-Methyl-cis,cis-hexadienedioate => 4-Methylmuconolactone. 4-Methylmuconolactone <=> 3-Methyl-cis,cis-hexadienedioate (R05300, EC 5.5.1.1). Catalysed by muconate cycloisomerase: FJQ89_23210.
3-Methyl-cis,cis-hexadienedioate <=> 3-Methylmuconolactone (R09229, EC 5.5.1.1). Catalysed by muconate cycloisomerase: FJQ89_23210.
3-Chloro-2-methyldienelactone => 3-Chloro-2-methylmaleylacetate. 3-Chloro-2-methyldienelactone + H2O <=> 3-Chloro-2-methylmaleylacetate (R09220, EC 3.1.1.45). Catalysed by carboxymethylenebutenolidase: FJQ89_22210.
2-Chloro-5-methyl-cis-dienelactone => 2-Chloro-5-methylmaleylacetate. 2-Chloro-5-methyl-cis-dienelactone + H2O <=> 2-Chloro-5-methylmaleylacetate (R09222, EC 3.1.1.45). Catalysed by carboxymethylenebutenolidase: FJQ89_22210.

The pathway described above: Toluene degradation - Janthinobacterium tructae
KEGG pathway jas00623
Class: Metabolism > Xenobiotics biodegradation and metabolism
